LPS lipid A biosynthesis in Borborobacter arsenicus

Class: Bacterial outer membrane biogenesis. Proteins placed by automatic annotation (unreviewed entries).

Member: glucosamine-1-phosphate N-acetyltransferase (EC 2.3.1.157); UDP-N-acetylglucosamine diphosphorylase (EC 2.7.7.23). Genes: glmU (EET67_09995, A0A432V702)
  alpha-D-glucosamine 1-phosphate + acetyl-CoA = N-acetyl-alpha-D-glucosamine 1-phosphate + CoA + H(+) [RHEA:13725]
  N-acetyl-alpha-D-glucosamine 1-phosphate + UTP + H(+) = UDP-N-acetyl-alpha-D-glucosamine + diphosphate [RHEA:13509]
Member: UDP-3-O-(3-hydroxymyristoyl)glucosamine N-acyltransferase (EC 2.3.1.191). Genes: lpxD (EET67_00225, A0A432VB31)
  a UDP-3-O-[(3R)-3-hydroxyacyl]-alpha-D-glucosamine + a (3R)-hydroxyacyl-[ACP] = a UDP-2-N,3-O-bis[(3R)-3-hydroxyacyl]-alpha-D-glucosamine + holo-[ACP] + H(+) [RHEA:53836]
